# DNA damage response > homologous recombination repair (HR) > BRCC DNA-damage response complex > component BRCC45

Organism: Vanilla planifolia
Source: MapMan bin assignment (PLAZA 5.0)

Genes assigned to this bin (1):
- HPP92_024091

Identifier: 14.3.2.3
Parent bin: DNA damage response > homologous recombination repair (HR) > BRCC DNA-damage response complex
